L-homocysteine biosynthesis in Lampropedia aestuarii

Class: Amino-acid biosynthesis. Proteins placed by automatic annotation (unreviewed entries).

Sub-pathway: L-homocysteine from S-adenosyl-L-homocysteine
Step 1 of 1: adenosylhomocysteinase (EC 3.13.2.1). Genes: ahcY (E8K88_15640, A0A4S5BFT1)
  S-adenosyl-L-homocysteine + H2O = L-homocysteine + adenosine [RHEA:21708]
